One subsystem of EMBL GEMs Geodermatophilus taihuensis DSM 45962, a genome-scale metabolic model of Geodermatophilus taihuensis DSM 45962: 6 reactions and 2 genes.
The model file names no subsystems; reactions are grouped by the subsystem or pathway that their identifiers have in BiGG, VMH, KEGG or MetaCyc, so a group may be only a fragment of its pathway.

1. Alpha-glucuronidase, de-branching xylan
   H2O + Xylan (4 backbone units, 1 glcur side chain) ⇌ D-Glucuronate + Xylotetraose  (cytosol)

2. Exo-xylosidase
   3 H2O + Xylotetraose ⇌ 4 D-Xylose  (cytosol)
   Genes: WP_091563735.1

3. Exo-xylosidase
   2 H2O + Xylotriose ⇌ 3 D-Xylose  (cytosol)
   Genes: WP_091563735.1

4. Exo-xylosidase
   H2O + Xylobiose ⇌ 2 D-Xylose  (cytosol)
   Genes: WP_091563735.1

5. Xylanase (endo-acting) (extracellular)
   H2O + Xylan (12 backbone units, 3 glcur side chain) → Xylan (4 backbone units, 1 glcur side chain) + Xylan (8 backbone units, 2 glcur side chain)  (extracellular space)
   Genes: WP_091556178.1

6. Xylanase (endo-acting) (extracellular)
   H2O + Xylan (8 backbone units, 2 glcur side chain) → 2 Xylan (4 backbone units, 1 glcur side chain)  (extracellular space)
   Genes: WP_091556178.1

Subsystem: Xylan Metabolism